D-ribose degradation in Rhodococcoides kyotonense

Class: Carbohydrate metabolism. Proteins placed by automatic annotation (unreviewed entries).

Sub-pathway: D-ribose 5-phosphate from beta-D-ribopyranose
Step 2 of 2: ribokinase (EC 2.7.1.15). Genes: rbsK (A3K89_20105, A0A177YIR3), rbsK (SAMN05421642_105254, A0A239HGQ7)
  D-ribose + ATP = D-ribose 5-phosphate + ADP + H(+) [RHEA:13697]
